CTP biosynthesis via de novo pathway in Neisseria cinerea

Class: Pyrimidine metabolism. Proteins placed by automatic annotation (unreviewed entries).

Sub-pathway: UDP from UMP (UMPK route)
Step 1 of 1: UMP kinase (EC 2.7.4.22). Genes: pyrH (I6G28_01360, A0A7T3ETQ6)
  UMP + ATP = UDP + ADP [RHEA:24400]

Sub-pathway: CTP from UDP
Step 2 of 2: CTP synthase (glutamine hydrolyzing) (EC 6.3.4.2). Genes: pyrG (I6G28_03445, A0A7T3EW76)
  UTP + L-glutamine + ATP + H2O = CTP + L-glutamate + ADP + phosphate + 2 H(+) [RHEA:26426]
  UTP + NH4(+) + ATP = CTP + ADP + phosphate + 2 H(+) [RHEA:16597]
  L-glutamine + H2O = L-glutamate + NH4(+) [RHEA:15889]
